Xylene degradation - Streptococcus pneumoniae INV200 (serotype 14)
KEGG pathway snv00622
Organism: Streptococcus pneumoniae INV200 (serotype 14) (Prokaryotes > Bacteria > Bacilli > Streptococcus)
Genes are placed on KEGG's reference pathway by orthology. The organism may not use every step.
Class: Metabolism > Xenobiotics biodegradation and metabolism

Reactions
  4-Methylcatechol => 2-Hydroxy-5-methyl-cis,cis-muconic semialdehyde. 4-Methylcatechol + Oxygen <=> 2-Hydroxy-5-methyl-cis,cis-muconic semialdehyde (R05295, EC 1.13.11.2). Catalysed by catechol 2,3-dioxygenase: SPNINV200_00650.
  2-Hydroxy-5-methyl-cis,cis-muconate <=> 2-Oxo-5-methyl-cis-muconate (R05389, EC 5.3.2.6). Catalysed by 4-oxalocrotonate tautomerase: SPNINV200_09370.
  2,3-Dihydroxytoluene => 2-Hydroxy-6-keto-2,4-heptadienoate. 2,3-Dihydroxytoluene + Oxygen <=> 2-Hydroxy-6-keto-2,4-heptadienoate (R04089, EC 1.13.11.2). Catalysed by catechol 2,3-dioxygenase: SPNINV200_00650.

Compounds on the reference map, across all species
Pyruvate; Acetyl-CoA; Acetaldehyde; Propanoyl-CoA; Propanal; 2-Hydroxy-2,4-pentadienoate; Toluate; 2,3-Dihydroxytoluene; 4-Hydroxy-2-oxopentanoate; 2-Hydroxy-6-keto-2,4-heptadienoate; p-Cymene; p-Cumic alcohol; 4-Isopropylbenzaldehyde; p-Cumate; cis-2,3-Dihydroxy-2,3-dihydro-p-cumate; 2,3-Dihydroxy-p-cumate; 2-Hydroxy-3-carboxy-6-oxo-7-methylocta-2,4-dienoate; 2-Hydroxy-6-oxo-7-methylocta-2,4-dienoate; 1,6-Dihydroxy-5-methylcyclohexa-2,4-dienecarboxylate; cis-1,2-Dihydroxy-4-methylcyclohexa-3,5-diene-1-carboxylate; 4-Methylcatechol; 1,2-Dihydroxy-6-methylcyclohexa-3,5-dienecarboxylate; p-Xylene; 4-Methylbenzyl alcohol; p-Tolualdehyde; 2-Hydroxy-5-methyl-cis,cis-muconic semialdehyde; 4-Hydroxy-2-oxohexanoic acid; m-Xylene; 3-Methylbenzaldehyde; m-Methylbenzoate; o-Xylene; 2-Methylbenzyl alcohol; 2-Methylbenzaldehyde; o-Toluate; 3-Methylbenzyl alcohol; 2-Hydroxy-5-methyl-cis,cis-muconate; 2-Oxo-5-methyl-cis-muconate; 2-Hydroxy-cis-hex-2,4-dienoate

Related pathways
  Glycolysis / Gluconeogenesis; Citrate cycle (TCA cycle); Propanoate metabolism
